Pathway: Sulfur metabolism - Phaeobacter piscinae
KEGG pathway ppic00920
Organism: Phaeobacter piscinae (Prokaryotes > Bacteria > Alphaproteobacteria > Phaeobacter)
Projected from a reference pathway through KEGG orthologs, so not all of it need apply to this organism.
Class: Metabolism > Energy metabolism

Sulfur is an essential element for life and the metabolism of organic sulfur compounds plays an important role in the global sulfur cycle. Sulfur occurs in various oxidation states ranging from +6 in sulfate to -2 in sulfide (H2S). Sulfate reduction can occur in both an energy consuming assimilatory pathway and an energy producing dissimilatory pathway. The assimilatory pathway, which is found in a wide range of organisms, produces reduced sulfur compounds for the biosynthesis of S-containing amino acids and does not lead to direct excretion of sulfide. In the dissimilatory pathway, which is restricted to obligatory anaerobic bacterial and archaeal lineages, sulfate (or sulfur) is the terminal electron acceptor of the respiratory chain producing large quantities of inorganic sulfide. Both pathways start from the activation of sulfate by reaction with ATP to form adenylyl sulfate (APS). In the assimilatory pathway APS is converted to 3'-phosphoadenylyl sulfate (PAPS) and then reduced to sulfite, and sulfite is further reduced to sulfide by the assimilatory sulfite reductase. In the dissimilatory pathway APS is directly reduced to sulfite, and sulfite is further reduced to sulfide by the dissimilatory sulfite reductase. The capacity for oxidation of sulfur is quite widespread among bacteria and archaea, comprising phototrophs and chemolithoautotrophs. The SOX (sulfur-oxidation) system is a well-known sulfur oxidation pathway and is found in both photosynthetic and non-photosynthetic sulfur-oxidizing bacteria. Green sulfur bacteria and purple sulfur bacteria carry out anoxygenic photosynthesis with reduced sulfur compounds such as sulfide and elemental sulfur, as well as thiosulfate (in some species with the SOX system), as the electron donor for photoautotrophic growth. In some chemolithoautotrophic sulfur oxidizers (such as Thiobacillus denitrificans), it has been suggested that dissimilatory sulfur reduction enzymes operate in the reverse direction, forming a sulfur oxidation pathway from sulfite to APS and then to sulfate.

## Cysteine biosynthesis, serine => cysteine (module M00021, complete in this genome)
1) L-Serine => O-Acetyl-L-serine. L-Serine + Acetyl-CoA <=> O-Acetyl-L-serine + CoA (R00586, EC 2.3.1.30). Catalysed by serine O-acetyltransferase: PhaeoP14_01660.
2) O-Acetyl-L-serine + Hydrogen sulfide => L-Cysteine. O-Acetyl-L-serine + Hydrogen sulfide <=> L-Cysteine + Acetate (R00897, EC 2.5.1.47). Catalysed by cysteine synthase: cysK_2 (PhaeoP14_01298), cysK_3 (PhaeoP14_02103).

## Dimethylsulfoniopropionate (DMSP) degradation, demethylation pathway, DMSP => methanethiol (module M00990, partly present)
1) S,S-Dimethyl-beta-propiothetin => 3-(Methylthio)propanoate. Reaction R10333. No gene is listed for this step.
2) 3-(Methylthio)propanoate => 3-(Methylthio)propanoyl-CoA. ATP + 3-(Methylthio)propanoate + CoA <=> AMP + Diphosphate + 3-(Methylthio)propanoyl-CoA (R10820, EC 6.2.1.44). Catalysed by 3-(methylthio)propionyl---CoA ligase: PhaeoP14_01119, alkK2 (PhaeoP14_03364).
3) 3-(Methylthio)propanoyl-CoA => 3-(Methylthio)acryloyl-CoA. 3-(Methylthio)propanoyl-CoA + Acceptor <=> 3-(Methylthio)acryloyl-CoA + Reduced acceptor (R11130, EC 1.3.99.41). Catalysed by 3-(methylsulfanyl)propanoyl-CoA dehydrogenase: PhaeoP14_00232, PhaeoP14_01127, PhaeoP14_03587.
4) 3-(Methylthio)acryloyl-CoA => Methanethiol + Acetaldehyde. 3-(Methylthio)acryloyl-CoA + 2 H2O <=> Acetaldehyde + Methanethiol + CoA + CO2 (R10936, EC 4.2.1.155). Catalysed by (methylthio)acryloyl-CoA hydratase: PhaeoP14_03588.

## Further reactions
* Sulfate <=> Adenylyl sulfate. ATP + Sulfate <=> Diphosphate + Adenylyl sulfate (R00529, EC 2.7.7.4). Catalysed by sulfate adenylyltransferase: PhaeoP14_02266.
* 3'-Phosphoadenylyl sulfate => Sulfite. Thioredoxin + 3'-Phosphoadenylyl sulfate <=> Thioredoxin disulfide + Sulfite + Adenosine 3',5'-bisphosphate (R02021, EC 1.8.4.8). Catalysed by phosphoadenosine phosphosulfate reductase: cysH (PhaeoP14_01888).
* Sulfite <=> Hydrogen sulfide. Hydrogen sulfide + 3 NADP+ + 3 H2O <=> Sulfite + 3 NADPH + 3 H+ (R00858, EC 1.8.1.2). Catalysed by sulfite reductase (NADPH) hemoprotein beta-component: PhaeoP14_01887.
* Thiosulfate => Sulfate. Thiosulfate + 5 H2O + 8 Ferricytochrome c <=> 2 Sulfate + 8 Ferrocytochrome c + 10 H+ (R10151). Catalysed by L-cysteine S-thiosulfotransferase: soxA2 (PhaeoP14_01164); L-cysteine S-thiosulfotransferase: soxX (PhaeoP14_01161); S-sulfosulfanyl-L-cysteine sulfohydrolase: soxB2 (PhaeoP14_01165); sulfane dehydrogenase subunit SoxC: soxC (PhaeoP14_01166); sulfur-oxidizing protein SoxY: soxY (PhaeoP14_01162); sulfur-oxidizing protein SoxZ: soxZ (PhaeoP14_01163); S-disulfanyl-L-cysteine oxidoreductase SoxD: soxD2 (PhaeoP14_01167).
* S,S-Dimethyl-beta-propiothetin <=> Dimethyl sulfide + Acrylic acid (R02574, EC 4.4.1.3). Catalysed by dimethylpropiothetin dethiomethylase: dddP (PhaeoP14_01724).
* 3'-Phosphoadenylyl sulfate => Adenylyl sulfate. 3'-Phosphoadenylyl sulfate + H2O <=> Adenylyl sulfate + Orthophosphate (R00508, EC 3.1.3.7). Catalysed by 3'(2'), 5'-bisphosphate nucleotidase: cysQ (PhaeoP14_03257).
* O-Succinyl-L-homoserine + Hydrogen sulfide => Succinate + L-Homocysteine. O-Succinyl-L-homoserine + Hydrogen sulfide <=> L-Homocysteine + Succinate (R01288, EC 2.5.1.-). Catalysed by O-succinylhomoserine sulfhydrylase: PhaeoP14_01485, metZ (PhaeoP14_02139).
* Sulfite => Sulfate. Sulfite + Quinone + H2O <=> Sulfate + Hydroquinone (R11487, EC 1.8.5.6). Catalysed by sulfite dehydrogenase (quinone) subunit SoeA: PhaeoP14_02660; sulfite dehydrogenase (quinone) subunit SoeB: PhaeoP14_02661; sulfite dehydrogenase (quinone) subunit SoeC: PhaeoP14_02662.
* Methanethiol => Hydrogen sulfide. Methanethiol + Oxygen + H2O <=> Hydrogen sulfide + Formaldehyde + Hydrogen peroxide (R01851, EC 1.8.3.4). Catalysed by methanethiol oxidase: PhaeoP14_00636, PhaeoP14_03568.
* Thiosulfate => Sulfite. Thiosulfate + Cyanide ion <=> Sulfite + Thiocyanate (R01931, EC 2.8.1.1). Catalysed by thiosulfate/3-mercaptopyruvate sulfurtransferase: PhaeoP14_02714.
* L-Homoserine => O-Succinyl-L-homoserine. Succinyl-CoA + L-Homoserine <=> CoA + O-Succinyl-L-homoserine (R01777, EC 2.3.1.46). Catalysed by homoserine O-succinyltransferase/O-acetyltransferase: metA (PhaeoP14_01362).

## Modules complete in this genome
* Cysteine biosynthesis, serine => cysteine (M00021)
* Sulfur oxidation, SOX system, thiosulfate => sulfate (M00595)
